# Arabinogalactan biosynthesis - Mycobacterium - Bradyrhizobium guangdongense
KEGG pathway bgq00572
Organism: Bradyrhizobium guangdongense (Prokaryotes > Bacteria > Alphaproteobacteria > Bradyrhizobium)
The steps and any description are KEGG's general ones. This genome's genes are matched to them by orthology.
Class: Metabolism > Glycan biosynthesis and metabolism

Genes:
  X265_13975: DUF2029 domain-containing protein [K16647; EC 2.4.2.47]
